Pathway: Teichoic acid biosynthesis - Geobacter benzoatilyticus
KEGG pathway gbz00552
Organism: Geobacter benzoatilyticus (Prokaryotes > Bacteria > Thermodesulfobacteriota > Geobacter)
Genes are placed on KEGG's reference pathway by orthology. The organism may not use every step.
Class: Metabolism > Glycan biosynthesis and metabolism

## Reactions
  di-trans,poly-cis-Undecaprenyl diphosphate => di-trans,poly-cis-Undecaprenyl phosphate. di-trans,poly-cis-Undecaprenyl diphosphate + H2O <=> di-trans,poly-cis-Undecaprenyl phosphate + Orthophosphate (R05627, EC 3.6.1.27). Catalysed by undecaprenyl-diphosphatase: JZM60_03605.
  N-Acetyl-alpha-D-glucosaminyl-diphospho-ditrans,octacis-undecaprenol + UDP-N-acetyl-D-mannosamine => N-Acetyl-beta-D-mannosaminyl-(1->4)-N-acetyl-alpha-D-glucosaminyl-diphospho-ditrans,octacis-undecaprenol. UDP-N-acetyl-D-mannosamine + N-Acetyl-alpha-D-glucosaminyl-diphospho-ditrans,octacis-undecaprenol <=> N-Acetyl-beta-D-mannosaminyl-(1->4)-N-acetyl-alpha-D-glucosaminyl-diphospho-ditrans,octacis-undecaprenol + UDP (R06129, EC 2.4.1.187). Catalysed by N-acetylglucosaminyldiphosphoundecaprenol N-acetyl-beta-D-mannosaminyltransferase: JZM60_11920.
